Organism: Glycine max
Source: MapMan bin assignment (MapMan store resource 533)

Genes assigned to this bin (2):
- LOC100783767 (clp protease adapter protein ClpF, chloroplastic)
- LOC100794023 (clp protease adapter protein ClpF, chloroplastic)

MapMan bin: Protein homeostasis > proteolysis > serine-type peptidase activities > chloroplast Clp-type protease complex > adaptor component ClpF
Identifier: 19.4.2.9.7
Parent bin: Protein homeostasis > proteolysis > serine-type peptidase activities > chloroplast Clp-type protease complex
